EMBL GEMs Blastopirellula marina DSM 3645: Carbohydrates and related molecules
Organism: Blastopirellula marina DSM 3645
8 reactions and 6 genes.
The model file names no subsystems; reactions are grouped by the subsystem or pathway that their identifiers have in BiGG, VMH, KEGG or MetaCyc, so a group may be only a fragment of its pathway.

1. Aldehyde dehydrogenase  propanal  NAD
   H2O + Nicotinamide adenine dinucleotide + Propanal -> 2 H+ + Nicotinamide adenine dinucleotide - reduced + Propionate (n-C3:0)  (cytosol)
   Genes: WP_002654069.1

2. Aldehyde dehydrogenase  aminoacetaldehyde  NAD
   H2O + Nicotinamide adenine dinucleotide + Aminoacetaldehyde -> Glycine + H+ + Nicotinamide adenine dinucleotide - reduced  (cytosol)
   Genes: WP_002654069.1

3. Aldehyde dehydrogenase  hexanal  NAD, EC 1.2.1.3, 1.2.1.36, 1.2.1.48
   H2O + Nicotinamide adenine dinucleotide + Hexanal -> 2 H+ + Hexanoate (n-C6:0) + Nicotinamide adenine dinucleotide - reduced  (cytosol)
   Genes: WP_002654069.1

4. Galactarate dehydratase, EC 4.2.1.42
   D Galactarate -> H2O + 5 Dehydro 4 deoxy D glucarate  (cytosol)
   Genes: WP_002651220.1

5. 5 dehydro 4 deoxyglucarate aldolase, EC 4.1.2.20
   5 Dehydro 4 deoxy D glucarate -> Pyruvate + 2 Hydroxy 3 oxopropanoate  (cytosol)

6. 2 hydroxy 3 oxopropionate reductase  NAD, EC 1.1.1, 1.1.1.60
   (R)-Glycerate + Nicotinamide adenine dinucleotide <-> H+ + Nicotinamide adenine dinucleotide - reduced + 2 Hydroxy 3 oxopropanoate  (cytosol)
   Genes: WP_002650019.1

7. Methyl cis aconitase
   2-Methylcitrate <-> Methylisocitrate  (cytosol)

8. Succinate dehydrogenase
   Flavin adenine dinucleotide reduced [cytosol] + 2 H+ [extracellular space] + Menaquinone 7 [cytosol] -> Flavin adenine dinucleotide oxidized [cytosol] + 2 H+ [cytosol] + Menaquinol 7 [cytosol]
   Genes: WP_002649897.1 and WP_002649898.1 and WP_002649899.1